Organism: Geobacter pickeringii. Proteins placed by automatic annotation (unreviewed entries).

Member: UDP-N-acetylglucosamine diphosphorylase (EC 2.7.7.23); glucosamine-1-phosphate N-acetyltransferase (EC 2.3.1.157). Genes: glmU (GPICK_15360, A0A0B5BDK6)
  N-acetyl-alpha-D-glucosamine 1-phosphate + UTP + H(+) = UDP-N-acetyl-alpha-D-glucosamine + diphosphate [RHEA:13509]
  alpha-D-glucosamine 1-phosphate + acetyl-CoA = N-acetyl-alpha-D-glucosamine 1-phosphate + CoA + H(+) [RHEA:13725]
Member: UDP-3-O-(3-hydroxymyristoyl)glucosamine N-acyltransferase (EC 2.3.1.191). Genes: lpxD (GPICK_10495, A0A0B5BAG9)
  a UDP-3-O-[(3R)-3-hydroxyacyl]-alpha-D-glucosamine + a (3R)-hydroxyacyl-[ACP] = a UDP-2-N,3-O-bis[(3R)-3-hydroxyacyl]-alpha-D-glucosamine + holo-[ACP] + H(+) [RHEA:53836]
Member: lipid-A-disaccharide synthase (EC 2.4.1.182). Genes: lpxB (GPICK_10470, A0A0B5BAG6)
  a lipid X + a UDP-2-N,3-O-bis[(3R)-3-hydroxyacyl]-alpha-D-glucosamine = a lipid A disaccharide + UDP + H(+) [RHEA:67828]

Pathway: LPS lipid A biosynthesis (bacterial outer membrane biogenesis) in Geobacter pickeringii.
